EMBL GEMs Erythrobacter litoralis HTCC2594: Oxidative Phosphorylation
Organism: Erythrobacter litoralis HTCC2594
13 reactions and 17 genes.
The model file names no subsystems; reactions are grouped by the subsystem or pathway that their identifiers have in BiGG, VMH, KEGG or MetaCyc, so a group may be only a fragment of its pathway.

1. Glycerol-3-phosphate dehydrogenase (ubiquinone-8)
   Glycerol 3-phosphate + Ubiquinone-8 => Dihydroxyacetone phosphate + Ubiquinol-8  (cytosol)
   Genes: WP_011413670.1

2. Glucose dehydrogenase (ubiquinone-8 as acceptor) (periplasm)
   Ubiquinone-8 [cytosol] + D-Glucose [periplasm] + H2O [periplasm] => Ubiquinol-8 [cytosol] + D-Gluconate [periplasm] + H+ [periplasm]
   Genes: WP_011413421.1

3. L-Lactate dehydrogenase (ubiquinone), EC 1.1.2.3
   L-Lactate + Ubiquinone-8 => Pyruvate + Ubiquinol-8  (cytosol)
   Genes: WP_011414026.1

4. L-Lactate dehydrogenase (menaquinone), EC 1.1.2.3
   L-Lactate + Menaquinone 8 => Menaquinol 8 + Pyruvate  (cytosol)
   Genes: WP_011414026.1

5. NADH dehydrogenase (ubiquinone-8 )
   H+ + Nicotinamide adenine dinucleotide - reduced + Ubiquinone-8 => Nicotinamide adenine dinucleotide + Ubiquinol-8  (cytosol)
   Genes: WP_011414248.1

6. NADPH Quinone Reductase (Ubiquinone-8)
   H+ + Nicotinamide adenine dinucleotide phosphate - reduced + Ubiquinone-8 => Nicotinamide adenine dinucleotide phosphate + Ubiquinol-8  (cytosol)
   Genes: WP_011413627.1

7. NAD transhydrogenase, EC 1.6.1.3
   Nicotinamide adenine dinucleotide + Nicotinamide adenine dinucleotide phosphate - reduced => Nicotinamide adenine dinucleotide - reduced + Nicotinamide adenine dinucleotide phosphate  (cytosol)
   Genes: (WP_011413435.1 and WP_049762522.1) or (WP_011413437.1 and WP_049762522.1)

8. QRr
   H+ + Nicotinamide adenine dinucleotide phosphate - reduced + Ubiquinone => Nicotinamide adenine dinucleotide phosphate + Ubiquinol  (cytosol)
   Genes: WP_011415551.1

9. NAD(P) transhydrogenase, EC 1.6.1.1
   Nicotinamide adenine dinucleotide - reduced [cytosol] + Nicotinamide adenine dinucleotide phosphate [cytosol] + 2 H+ [extracellular space] => 2 H+ [cytosol] + Nicotinamide adenine dinucleotide [cytosol] + Nicotinamide adenine dinucleotide phosphate - reduced [cytosol]
   Genes: WP_011413435.1 and WP_049762522.1

10. NAD(P) transhydrogenase (periplasm), EC 1.6.1.1
   Nicotinamide adenine dinucleotide - reduced [cytosol] + Nicotinamide adenine dinucleotide phosphate [cytosol] + 2 H+ [periplasm] => 2 H+ [cytosol] + Nicotinamide adenine dinucleotide [cytosol] + Nicotinamide adenine dinucleotide phosphate - reduced [cytosol]
   Genes: (WP_011413435.1 and WP_049762522.1) or (WP_011413437.1 and WP_049762522.1)

11. Thioredoxin reductase (NADPH), EC 1.8.1.9
   H+ + Nicotinamide adenine dinucleotide phosphate - reduced + Oxidized thioredoxin => Nicotinamide adenine dinucleotide phosphate + Reduced thioredoxin  (cytosol)
   Genes: WP_011413868.1 or WP_011415010.1 or WP_081432338.1 or (WP_011413868.1 and WP_011413943.1) or (WP_011413868.1 and WP_081432338.1)

12. CYO1a
   2 H+ [cytosol] + 2 Ferricytochrome c [cytosol] + Ubiquinol [cytosol] => 2 H+ [extracellular space] + 2 Ferrocytochrome c C42H53FeN8O6S2 [cytosol] + Ubiquinone [cytosol]

13. CYO1b
   0.5 O2 + 2 Ferrocytochrome c C42H53FeN8O6S2 => H2O + 2 Ferricytochrome c  (cytosol)
   Genes: WP_011413513.1 and WP_011413514.1 and WP_011413517.1 and WP_011413518.1

Genes: WP_011413513.1, WP_011413514.1, WP_011413517.1, WP_011413518.1, WP_011413670.1, WP_011413421.1, WP_011414026.1, WP_011414248.1, WP_011413627.1, WP_011413435.1, WP_049762522.1, WP_011413437.1, WP_011415551.1, WP_011413868.1, WP_011415010.1, WP_081432338.1, WP_011413943.1